Organism: Ziziphus jujuba
Source: PlantRegMap
Method: promoter motif matches that lie in conserved elements or pass the FunTFBS conservation filter

Targets with a functional binding site (FunTFBS) (139):
LOC107403424, LOC107403551, LOC107403723, LOC107403863, LOC107403942, LOC107404989, LOC107405492, LOC107405524, LOC107406215, LOC107406336, LOC107406666, LOC107406815, LOC107406856, LOC107407177, LOC107407327, LOC107407348, LOC107407356, LOC107410266, LOC107411425, LOC107411553, LOC107411790, LOC107411794, LOC107412004, LOC107412120, LOC107412244,
LOC107412245, LOC107412379, LOC107412699, LOC107412808, LOC107412845, LOC107413568, LOC107413849, LOC107413876, LOC107413895, LOC107414224, LOC107414247, LOC107414289, LOC107414343, LOC107414841, LOC107414872, LOC107415087, LOC107415483, LOC107415888, LOC107415932, LOC107415948, LOC107416264, LOC107416539, LOC107416546, LOC107416750, LOC107417600,
LOC107417674, LOC107417713, LOC107417835, LOC107418223, LOC107418379, LOC107418646, LOC107418954, LOC107419254, LOC107419698, LOC107419736, LOC107419992, LOC107420221, LOC107420255, LOC107420732, LOC107420740, LOC107420914, LOC107420947, LOC107420969, LOC107421124, LOC107421700, LOC107422900, LOC107423071, LOC107423184, LOC107423321, LOC107423353,
LOC107423422, LOC107423502, LOC107423772, LOC107423952, LOC107423965, LOC107424632, LOC107424731, LOC107424997, LOC107425282, LOC107425437, LOC107425679, LOC107425711, LOC107426091, LOC107426136, LOC107426438, LOC107426661, LOC107426776, LOC107426881, LOC107426948, LOC107427154, LOC107427175, LOC107427190, LOC107427250, LOC107427270, LOC107427541,
LOC107427626, LOC107427660, LOC107428155, LOC107428220, LOC107428222, LOC107428256, LOC107428395, LOC107428397, LOC107428526, LOC107428980, LOC107429766, LOC107429932, LOC107430684, LOC107431218, LOC107431222, LOC107431437, LOC107431691, LOC107431692, LOC107431746, LOC107432043, LOC107432110, LOC107432558, LOC107432878, LOC107432893, LOC107433186,
LOC107433462, LOC107433728, LOC107433942, LOC107434232, LOC107434276, LOC107434277, LOC107434450, LOC107434553, LOC107434634, LOC107434912, LOC107435308, LOC107435781, LOC107435943, TRNAN-GUU

Targets with a motif in a conserved element (669):
LOC107403454 LOC107403455 LOC107403533 LOC107403540 LOC107403719 LOC107403761 LOC107403787 LOC107403896 LOC107403956 LOC107403979 LOC107403997 LOC107403999 LOC107404083 LOC107404135 LOC107404136 LOC107404137 LOC107404138 LOC107404140 LOC107404185 LOC107404213 LOC107404226 LOC107404349 LOC107404350 LOC107404374 LOC107404383
LOC107404412 LOC107404426 LOC107404464 LOC107404500 LOC107404568 LOC107404615 LOC107404623 LOC107404690 LOC107404693 LOC107404697 LOC107404821 LOC107404869 LOC107404907 LOC107404919 LOC107404956 LOC107405080 LOC107405183 LOC107405237 LOC107405241 LOC107405281 LOC107405286 LOC107405322 LOC107405377 LOC107405378 LOC107405526
LOC107405574 LOC107405603 LOC107405614 LOC107405630 LOC107405772 LOC107405863 LOC107405875 LOC107405920 LOC107405951 LOC107405968 LOC107406069 LOC107406105 LOC107406143 LOC107406195 LOC107406230 LOC107406285 LOC107406295 LOC107406338 LOC107406339 LOC107406367 LOC107406391 LOC107406422 LOC107406601 LOC107406736 LOC107406742
LOC107406813 LOC107406910 LOC107406919 LOC107406940 LOC107406955 LOC107406984 LOC107406992 LOC107407026 LOC107407247 LOC107407341 LOC107407359 LOC107407444 LOC107407480 LOC107407501 LOC107407546 LOC107407548 LOC107407555 LOC107407566 LOC107407723 LOC107407754 LOC107408254 LOC107408292 LOC107408612 LOC107408621 LOC107408695
LOC107409425 LOC107410299 LOC107410309 LOC107410379 LOC107410538 LOC107410539 LOC107410540 LOC107410584 LOC107410666 LOC107410767 LOC107410831 LOC107410840 LOC107410875 LOC107410905 LOC107411047 LOC107411120 LOC107411154 LOC107411168 LOC107411215 LOC107411246 LOC107411296 LOC107411337 LOC107411473 LOC107411541 LOC107411545
LOC107411556 LOC107411693 LOC107411849 LOC107411931 LOC107412110 LOC107412114 LOC107412119 LOC107412126 LOC107412187 LOC107412190 LOC107412254 LOC107412261 LOC107412298 LOC107412503 LOC107412520 LOC107412528 LOC107412531 LOC107412538 LOC107412551 LOC107412585 LOC107412598 LOC107412735 LOC107412846 LOC107412953 LOC107413015
LOC107413059 LOC107413162 LOC107413188 LOC107413273 LOC107413318 LOC107413376 LOC107413476 LOC107413546 LOC107413624 LOC107413634 LOC107413639 LOC107413652 LOC107413677 LOC107413685 LOC107413715 LOC107413725 LOC107413732 LOC107413786 LOC107413822 LOC107413879 LOC107413907 LOC107413917 LOC107414017 LOC107414029 LOC107414075
LOC107414155 LOC107414193 LOC107414253 LOC107414365 LOC107414371 LOC107414406 LOC107414468 LOC107414734 LOC107414771 LOC107414794 LOC107414825 LOC107414839 LOC107414843 LOC107414849 LOC107414861 LOC107414902 LOC107414966 LOC107414967 LOC107415038 LOC107415064 LOC107415091 LOC107415110 LOC107415111 LOC107415130 LOC107415149
LOC107415195 LOC107415242 LOC107415321 LOC107415324 LOC107415348 LOC107415373 LOC107415579 LOC107415634 LOC107415642 LOC107415646 LOC107415649 LOC107415651 LOC107415732 LOC107415939 LOC107415974 LOC107416039 LOC107416044 LOC107416287 LOC107416299 LOC107416335 LOC107416336 LOC107416613 LOC107416761 LOC107416854 LOC107416895
LOC107416930 LOC107416958 LOC107417069 LOC107417071 LOC107417094 LOC107417107 LOC107417232 LOC107417237 LOC107417328 LOC107417366 LOC107417370 LOC107417463 LOC107417526 LOC107417580 LOC107417613 LOC107417619 LOC107417621 LOC107417669 LOC107417707 LOC107417738 LOC107417767 LOC107417800 LOC107417802 LOC107417895 LOC107417929
LOC107418005 LOC107418072 LOC107418112 LOC107418140 LOC107418203 LOC107418366 LOC107418370 LOC107418421 LOC107418436 LOC107418479 LOC107418541 LOC107418632 LOC107418674 LOC107418723 LOC107418798 LOC107418885 LOC107418902 LOC107418934 LOC107418980 LOC107418992 LOC107419036 LOC107419063 LOC107419116 LOC107419218 LOC107419329
LOC107419369 LOC107419427 LOC107419650 LOC107419716 LOC107419742 LOC107419798 LOC107419808 LOC107419824 LOC107419837 LOC107419850 LOC107419855 LOC107419856 LOC107419865 LOC107419881 LOC107419897 LOC107419901 LOC107419936 LOC107419989 LOC107420009 LOC107420010 LOC107420027 LOC107420029 LOC107420091 LOC107420122 LOC107420129
LOC107420141 LOC107420147 LOC107420166 LOC107420174 LOC107420180 LOC107420199 LOC107420219 LOC107420225 LOC107420245 LOC107420256 LOC107420269 LOC107420288 LOC107420462 LOC107420463 LOC107420473 LOC107420486 LOC107420539 LOC107420570 LOC107420605 LOC107420629 LOC107420636 LOC107420660 LOC107420661 LOC107420725 LOC107420752
LOC107420753 LOC107420762 LOC107420773 LOC107420820 LOC107420837 LOC107420845 LOC107420912 LOC107420929 LOC107420933 LOC107420955 LOC107420973 LOC107420975 LOC107420998 LOC107421053 LOC107421070 LOC107421083 LOC107421089 LOC107421091 LOC107421122 LOC107421179 LOC107421231 LOC107421289 LOC107421318 LOC107421373 LOC107421532
LOC107421554 LOC107421586 LOC107421622 LOC107421699 LOC107421726 LOC107421732 LOC107421750 LOC107421796 LOC107421836 LOC107421902 LOC107422158 LOC107422282 LOC107422318 LOC107422320 LOC107422350 LOC107422366 LOC107422376 LOC107422467 LOC107422530 LOC107422630 LOC107422668 LOC107422682 LOC107422686 LOC107422691 LOC107422792
LOC107422815 LOC107422868 LOC107422948 LOC107422986 LOC107423139 LOC107423174 LOC107423222 LOC107423224 LOC107423361 LOC107423407 LOC107423446 LOC107423462 LOC107423523 LOC107423536 LOC107423559 LOC107423576 LOC107423578 LOC107423580 LOC107423599 LOC107423633 LOC107423667 LOC107423701 LOC107423713 LOC107423784 LOC107423787
LOC107423790 LOC107423803 LOC107423862 LOC107423863 LOC107423946 LOC107423951 LOC107423959 LOC107424009 LOC107424059 LOC107424076 LOC107424081 LOC107424087 LOC107424168 LOC107424195 LOC107424215 LOC107424220 LOC107424316 LOC107424319 LOC107424365 LOC107424395 LOC107424453 LOC107424501 LOC107424533 LOC107424538 LOC107424545
LOC107424558 LOC107424581 LOC107424599 LOC107424606 LOC107424652 LOC107424654 LOC107424749 LOC107424754 LOC107424755 LOC107424791 LOC107424988 LOC107425058 LOC107425063 LOC107425089 LOC107425118 LOC107425184 LOC107425200 LOC107425260 LOC107425379 LOC107425557 LOC107425658 LOC107425689 LOC107425783 LOC107425786 LOC107425802
LOC107425847 LOC107425883 LOC107425909 LOC107426039 LOC107426173 LOC107426177 LOC107426308 LOC107426339 LOC107426414 LOC107426473 LOC107426574 LOC107426586 LOC107426624 LOC107426665 LOC107426673 LOC107426710 LOC107426725 LOC107426778 LOC107426796 LOC107426844 LOC107426857 LOC107426879 LOC107426960 LOC107426996 LOC107427066
LOC107427130 LOC107427272 LOC107427339 LOC107427351 LOC107427363 LOC107427384 LOC107427444 LOC107427616 LOC107427618 LOC107427685 LOC107427697 LOC107427716 LOC107427847 LOC107427902 LOC107427925 LOC107427997 LOC107428047 LOC107428080 LOC107428081 LOC107428109 LOC107428112 LOC107428172 LOC107428181 LOC107428350 LOC107428352
LOC107428364 LOC107428370 LOC107428372 LOC107428420 LOC107428424 LOC107428425 LOC107428449 LOC107428487 LOC107428633 LOC107428652 LOC107428695 LOC107428762 LOC107428763 LOC107428765 LOC107428780 LOC107428788 LOC107428829 LOC107428900 LOC107428919 LOC107428928 LOC107428957 LOC107429004 LOC107429027 LOC107429093 LOC107429135
LOC107429154 LOC107429200 LOC107429222 LOC107429407 LOC107429413 LOC107429422 LOC107429424 LOC107429510 LOC107429542 LOC107429566 LOC107429584 LOC107429640 LOC107429679 LOC107429706 LOC107429716 LOC107429846 LOC107429883 LOC107430010 LOC107430058 LOC107430161 LOC107430175 LOC107430181 LOC107430447 LOC107430472 LOC107430625
LOC107430657 LOC107430667 LOC107430679 LOC107430681 LOC107430698 LOC107430726 LOC107430839 LOC107430936 LOC107430939 LOC107431066 LOC107431085 LOC107431110 LOC107431185 LOC107431188 LOC107431288 LOC107431292 LOC107431449 LOC107431459 LOC107431537 LOC107431545 LOC107431598 LOC107431626 LOC107431635 LOC107431664 LOC107431675
LOC107431718 LOC107431724 LOC107431749 LOC107431750 LOC107431836 LOC107432027 LOC107432055 LOC107432062 LOC107432091 LOC107432136 LOC107432225 LOC107432234 LOC107432309 LOC107432396 LOC107432404 LOC107432410 LOC107432423 LOC107432479 LOC107432482 LOC107432528 LOC107432538 LOC107432628 LOC107432632 LOC107432665 LOC107432683
LOC107432738 LOC107432906 LOC107432959 LOC107432985 LOC107433019 LOC107433056 LOC107433338 LOC107433357 LOC107433374 LOC107433441 LOC107433516 LOC107433544 LOC107433578 LOC107433712 LOC107433819 LOC107433905 LOC107433926 LOC107433989 LOC107433997 LOC107434057 LOC107434078 LOC107434086 LOC107434137 LOC107434185 LOC107434209
LOC107434234 LOC107434236 LOC107434244 LOC107434301 LOC107434375 LOC107434411 LOC107434560 LOC107434608 LOC107434707 LOC107434799 LOC107434940 LOC107434954 LOC107434957 LOC107435031 LOC107435223 LOC107435238 LOC107435301 LOC107435471 LOC107435473 LOC107435606 LOC107435627 LOC107435663 LOC107435769 LOC107435843 LOC107435884
LOC107435920 LOC107435927 LOC107435928 LOC107435967 LOC107435993 TRNAA-UGC TRNAD-GUC TRNAG-GCC TRNAL-CAA TRNAM-CAU TRNAP-AGG TRNAP-CGG TRNAP-UGG TRNAQ-CUG TRNAR-ACG TRNAR-CCU TRNAS-GCU TRNAV-AAC TRNAW-CCA

Regulon: LOC107418295 targets
